SLC10A6
Organism: Homo sapiens
Evidence: text mining, prediction, high-throughput screens or automatic expansion of pathway diagrams; not curated as such by hand
Identifier: Q3KNW5
Protein name: Sodium-dependent organic anion transporter

Text-mined or predicted regulation:
1. Transcription factors without a cited paper, each regulates transcription of SLC10A6: CTCF, FOXA1, PRDM14, STAT1, TFAP2C [PAZAR, DoRothEA confidence D]; STAT3 [ENCODE-proximal]